Methionine and cysteine metabolism in Megamonas funiformis YIT 11815
Subsystem of AGORA2 Megamonas funiformis YIT 11815, a genome-scale metabolic model of Megamonas funiformis YIT 11815, version 2.01. It holds 16 reactions and 24 genes.
Reactions are grouped by the subsystem they have in other AGORA2 strains.

1. Adenosylhomocysteinase (AHC), EC 3.3.1.1
   S-Adenosyl-L-homocysteine + H2O <=> Adenosine + L-homocysteine  (cytoplasm)
   Genes: g.27486.CDS.692

2. O-Acetyl-L-homoserine acetate-lyase (AHSERL3), EC 2.5.1.49
   O-Acetyl-L-homoserine + Reduced thioredoxin + thiosulfate(2-) <=> Acetate + H+ + L-homocysteine + Sulfite + Oxidized thioredoxin  (cytoplasm)
   Genes: 742816.3.peg.1295 or 742816.3.peg.204

3. cysteine synthase (Thiosulfate) (CYSS3r), EC 2.5.1.47
   O-Acetyl-L-serine + Reduced thioredoxin + thiosulfate(2-) <=> Acetate + L-cysteine + H+ + Sulfite + Oxidized thioredoxin  (cytoplasm)
   Genes: 742816.3.peg.1294

4. Cystathionine Beta-Synthase (CYSTS), EC 4.2.1.22
   L-homocysteine + L-serine => L-cystathionine + H2O  (cytoplasm)
   Genes: 742816.3.1294_5.peg

5. cystathionine b-lyase (CYSTL), EC 4.4.1.8
   L-cystathionine + H2O => L-homocysteine + Ammonium + Pyruvate  (cytoplasm)
   Genes: 742816.3.1842_18.peg

6. 5-MethyltetrahydrofolateL-homocysteine S-methyltransferase (METSr), EC 2.1.1.13
   5-Methyltetrahydrofolate + L-homocysteine <=> H+ + L-methionine + 5,6,7,8-Tetrahydrofolate  (cytoplasm)
   Genes: 742816.3.peg.1733

7. Methionine Adenosyltransferase (METAT), EC 2.5.1.6
   ATP + H2O + L-methionine => S-Adenosyl-L-methionine + phosphate + Diphosphate  (cytoplasm)
   Genes: g.27486.CDS.115

8. S-adenosylhomocysteine nucleosidase reversible (AHCYSNS_r), EC 3.2.2.9
   S-Adenosyl-L-homocysteine + H2O <=> Adenine + S-Ribosyl-L-homocysteine  (cytoplasm)
   Genes: g.27486.CDS.2102 and g.27486.CDS.2102

9. O-acetylhomoserine (thiol)-lyase (AHSERL2), EC 2.5.1.49
   O-Acetyl-L-homoserine + Hydrogen sulfide => Acetate + H+ + L-homocysteine  (cytoplasm)
   Genes: 742816.3.1295.peg or 742816.3.204.peg

10. homoserine O-succinyltransferase (HSST), EC 2.3.1.46
   L-homoserine + Succinyl-CoA => CoA + O-Succinyl-L-homoserine  (cytoplasm)
   Genes: 742816.3.1679.peg

11. O-succinylhomoserine lyase (H2S), irreversible (SHSL2), EC 4.2.99.9
   Hydrogen sulfide + O-Succinyl-L-homoserine => H+ + L-homocysteine + Succinate  (cytoplasm)
   Genes: g.27486.CDS.1220 or g.27486.CDS.436

12. 3-Mercaptolactate:NAD+ Oxidoreductase (MCLOR), EC 1.1.1.27
   3-Mercaptolactate + NAD+ <=> H+ + 3-mercaptopyruvate + NADH  (cytoplasm)
   Genes: g.27486.CDS.1321 or g.27486.CDS.2340 or g.27486.CDS.2396

13. 3-Mercaptopyruvate Sulfurtransferase (MCPST), EC 2.8.1.2
   hydrogen cyanide + 3-mercaptopyruvate => H+ + Pyruvate + thiocyanate  (cytoplasm)
   Genes: g.27486.CDS.1002

14. Serine acetyltransferase (EC 2.3.1.30) (SERATi)
   Acetyl-CoA + L-serine => O-Acetyl-L-serine + CoA  (cytoplasm)
   Genes: 742816.3.1522_4.peg or 742816.3.1540_4.peg or 742816.3.1669_4.peg or 742816.3.170_1.peg

15. cysteine synthase (CYSS), EC 2.5.1.47
   O-Acetyl-L-serine + Hydrogen sulfide => Acetate + L-cysteine + H+  (cytoplasm)
   Genes: 742816.3.1294_5.peg

16. L-Serine Ammonia-Lyase Ec:4.3.1.17 (r0060)
   L-serine => Ammonium + Pyruvate  (cytoplasm)
   Genes: g.27486.CDS.2419 and g.27486.CDS.2372